Creatine biosynthesis in Climacteris rufus

Class: Amine and polyamine biosynthesis. Proteins placed by automatic annotation (unreviewed entries).

Sub-pathway: creatine from L-arginine and glycine
Step 1 of 2: glycine amidinotransferase (EC 2.1.4.1). Genes: Gatm (CLIRUF_R06336, A0A7K6R9Z9)
  L-arginine + glycine = guanidinoacetate + L-ornithine [RHEA:13201]
